Glycolysis in Mesorhizobium alhagi CCNWXJ12-2

Class: Carbohydrate degradation. Proteins placed by automatic annotation (unreviewed entries).

Sub-pathway: D-glyceraldehyde 3-phosphate and glycerone phosphate from D-glucose
Step 2 of 4: glucose-6-phosphate isomerase (EC 5.3.1.9). Genes: pgi (MAXJ12_36391, H0I455)
  alpha-D-glucose 6-phosphate = beta-D-fructose 6-phosphate [RHEA:11816]
Step 3 of 4: diphosphate--fructose-6-phosphate 1-phosphotransferase (EC 2.7.1.90). Genes: pfp (MAXJ12_07729, H0HN23)
  beta-D-fructose 6-phosphate + diphosphate = beta-D-fructose 1,6-bisphosphate + phosphate + H(+) [RHEA:13613]
Step 4 of 4: fructose-bisphosphate aldolase (EC 4.1.2.13). Genes: MAXJ12_13571 (H0HRC9)
  beta-D-fructose 1,6-bisphosphate = D-glyceraldehyde 3-phosphate + dihydroxyacetone phosphate [RHEA:14729]

Sub-pathway: D-glyceraldehyde 3-phosphate from glycerone phosphate
Step 1 of 1: triose-phosphate isomerase (EC 5.3.1.1). Genes: tpiA (MAXJ12_20409, H0HV76)
  D-glyceraldehyde 3-phosphate = dihydroxyacetone phosphate [RHEA:18585]

Sub-pathway: pyruvate from D-glyceraldehyde 3-phosphate
Step 2 of 5: phosphoglycerate kinase (EC 2.7.2.3). Genes: pgk (MAXJ12_06148, H0HM66)
  (2R)-3-phosphoglycerate + ATP = (2R)-3-phospho-glyceroyl phosphate + ADP [RHEA:14801]
Step 3 of 5: phosphoglycerate mutase (2,3-diphosphoglycerate-dependent) (EC 5.4.2.11); phosphoglycerate mutase (2,3-diphosphoglycerate-independent) (EC 5.4.2.12). Genes: gpmA (MAXJ12_01172, H0HJD0)
  (2R)-2-phosphoglycerate = (2R)-3-phosphoglycerate [RHEA:15901]
Step 4 of 5: phosphopyruvate hydratase (EC 4.2.1.11). Genes: eno (MAXJ12_22401, H0HWC0)
  (2R)-2-phosphoglycerate = phosphoenolpyruvate + H2O [RHEA:10164]
Step 5 of 5: pyruvate kinase (EC 2.7.1.40). Genes: MAXJ12_06058 (H0HM48), MAXJ12_11412 (H0HQ52)
  pyruvate + ATP = phosphoenolpyruvate + ADP + H(+) [RHEA:18157]

Not placed at a step:
Other members. Genes: MAXJ12_06143 (H0HM65)
